Organism: Capsicum annuum
Source: MapMan bin assignment (PLAZA 5.0)

Subgroup 1 (10):
CAN.G126.34, CAN.G186.27, CAN.G200.3, CAN.G394.10, CAN.G574.41, CAN.G623.15, CAN.G662.2, CAN.G755.18, CAN.G84.35, CAN.G899.12

Decapping complex (5):
CAN.G184.74, CAN.G226.2, CAN.G397.93, CAN.G694.86, CAN.G919.40

Exoribonuclease (1):
CAN.G131.4

XRN4-exoribonuclease cofactor (1):
CAN.G65.193

Factor (4):
CAN.G1319.8, CAN.G161.1, CAN.G614.1, CAN.G85.10

Helicase (2):
CAN.G265.9, CAN.G78.48

Exoribonuclease (1):
CAN.G2.38

MapMan bin: RNA processing > RNA surveillance > mRNA deadenylation-dependent decay
Identifier: 16.4.2
Parent bin: RNA processing > RNA surveillance
Child terms with annotated genes: RNA processing > RNA surveillance > mRNA deadenylation-dependent decay > mRNA deadenylation (10); RNA processing > RNA surveillance > mRNA deadenylation-dependent decay > mRNA decapping complex (5); RNA processing > RNA surveillance > mRNA deadenylation-dependent decay > exoribonuclease (XRN4) (1); RNA processing > RNA surveillance > mRNA deadenylation-dependent decay > XRN4-exoribonuclease cofactor (LARP1) (1); RNA processing > RNA surveillance > mRNA deadenylation-dependent decay > mRNA decay factor (PAT1) (4); RNA processing > RNA surveillance > mRNA deadenylation-dependent decay > mRNA helicase (DHH1/DDX6) (2); RNA processing > RNA surveillance > mRNA deadenylation-dependent decay > exoribonuclease (SOV) (1)
